# beta-Alanine metabolism - Syngnathus scovelli (Gulf pipefish)
KEGG pathway sscv00410
Organism: Syngnathus scovelli (Gulf pipefish) (Eukaryotes > Animals > Fishes > other Teleostei)
Projected from a reference pathway through KEGG orthologs, so not all of it need apply to this organism.
Class: Metabolism > Metabolism of other amino acids

[Pyrimidine degradation, uracil => beta-alanine, thymine => 3-aminoisobutanoate (module M00046, complete in this genome)]
Step 1: Uracil <=> 5,6-Dihydrouracil. 5,6-Dihydrouracil + NADP+ <=> Uracil + NADPH + H+ (R00978, EC 1.3.1.2). Catalysed by dihydropyrimidine dehydrogenase (NADP+): dpydb (125984655).
Step 2: 5,6-Dihydrouracil <=> 3-Ureidopropionate. 5,6-Dihydrouracil + H2O <=> 3-Ureidopropionate (R02269, EC 3.5.2.2). Catalysed by dihydropyrimidinase: dpys (125975114).
Step 3: 3-Ureidopropionate <=> beta-Alanine. 3-Ureidopropionate + H2O <=> beta-Alanine + CO2 + Ammonia (R00905, EC 3.5.1.6). Catalysed by beta-ureidopropionase: upb1 (125994722).
Step 4: New starting compound: Thymine => (R)-5,6-Dihydrothymine. (R)-5,6-Dihydrothymine + NADP+ <=> Thymine + NADPH + H+ (R01415, EC 1.3.1.2). Catalysed by dihydropyrimidine dehydrogenase (NADP+): dpydb.
Step 5: (R)-5,6-Dihydrothymine => (R)-3-Ureidoisobutyrate. (R)-5,6-Dihydrothymine + H2O <=> (R)-3-Ureidoisobutyrate (R03055, EC 3.5.2.2). Catalysed by dihydropyrimidinase: dpys.
Step 6: (R)-3-Ureidoisobutyrate => (R)-3-Amino-2-methylpropanoate. (R)-3-Ureidoisobutyrate + H2O <=> (R)-3-Amino-2-methylpropanoate + CO2 + Ammonia (R04666, EC 3.5.1.6). Catalysed by beta-ureidopropionase: upb1.

[Malonate semialdehyde pathway, propanoyl-CoA => acetyl-CoA (module M00013, partly present)]
Step 1: Propanoyl-CoA <=> Propenoyl-CoA. Electron-transferring flavoprotein + Propanoyl-CoA <=> Reduced electron-transferring flavoprotein + Propenoyl-CoA (R04432, EC 1.3.8.1). Catalysed by butyryl-CoA dehydrogenase: acads (125979395). Alternatively: Propanoyl-CoA + Oxygen <=> Propenoyl-CoA + Hydrogen peroxide (R12356, EC 1.3.3.6). Catalysed by acyl-CoA oxidase: acox1 (125969558), acox3 (125992175).
Step 2: Propenoyl-CoA <=> 3-Hydroxypropionyl-CoA. 3-Hydroxypropionyl-CoA <=> Propenoyl-CoA + H2O (R03045, EC 4.2.1.17). Catalysed by enoyl-CoA hydratase: echs1 (125978400); enoyl-CoA hydratase / 3-hydroxyacyl-CoA dehydrogenase / 3,2-trans-enoyl-CoA isomerase: ehhadh (125973324); enoyl-CoA hydratase / long-chain 3-hydroxyacyl-CoA dehydrogenase: hadhab (125981278).
Step 3: 3-Hydroxypropionyl-CoA <=> 3-Hydroxypropanoate. 3-Hydroxypropanoate + CoA <=> 3-Hydroxypropionyl-CoA + H2O (R03158, EC 3.1.2.4). Catalysed by 3-hydroxyisobutyryl-CoA hydrolase: hibch (125973796).
Step 4: 3-Hydroxypropanoate <=> 3-Oxopropanoate. Reaction R01608. No gene is listed for this step.
Step 5: 3-Oxopropanoate => Acetyl-CoA. 3-Oxopropanoate + CoA + NAD+ <=> Acetyl-CoA + CO2 + NADH + H+ (R00705, EC 1.2.1.18, 1.2.1.27). Catalysed by malonate-semialdehyde dehydrogenase (acetylating) / methylmalonate-semialdehyde dehydrogenase: aldh6a1 (125980693), 125990330. Alternatively: 3-Oxopropanoate + CoA + NADP+ <=> Acetyl-CoA + CO2 + NADPH + H+ (R00706, EC 1.2.1.18). Catalysed by malonate-semialdehyde dehydrogenase (acetylating) / methylmalonate-semialdehyde dehydrogenase: aldh6a1, 125990330.

[Further reactions]
  beta-Alanine <=> 3-Oxopropanoate. beta-Alanine + 2-Oxoglutarate <=> 3-Oxopropanoate + L-Glutamate (R00908, EC 2.6.1.19). Catalysed by 4-aminobutyrate aminotransferase / (S)-3-amino-2-methylpropionate transaminase: abat (125983046).
  Carnosine => beta-Alanine + L-Histidine. Carnosine + H2O <=> beta-Alanine + L-Histidine (R01166, EC 3.4.13.18). Catalysed by cytosolic nonspecific dipeptidase: cndp2 (125986737).
  L-Aspartate => beta-Alanine. L-Aspartate <=> beta-Alanine + CO2 (R00489, EC 4.1.1.15). Catalysed by glutamate decarboxylase: 125973381, 125984824, gad3 (125984899), gad2 (125985791).
  Malonyl-CoA => Acetyl-CoA. Malonyl-CoA <=> Acetyl-CoA + CO2 (R00233, EC 4.1.1.9). Catalysed by malonyl-CoA decarboxylase: mlycd (125970450).
  Spermine => Spermidine + 3-Aminopropanal. Spermine + Oxygen + H2O <=> Spermidine + 3-Aminopropanal + Hydrogen peroxide (R09076, EC 1.5.3.16). Catalysed by spermine oxidase: smox (125969283).
  3-Aminopropanal => beta-Alanine. 3-Aminopropanal + NAD+ + H2O <=> beta-Alanine + NADH + H+ (R00904, EC 1.2.1.3, 1.2.1.5). Catalysed by aldehyde dehydrogenase (NAD+): 125972235, 125975135, aldh3a2b (125982705), aldh16a1 (125983086); aldehyde dehydrogenase (NAD(P)+): aldh3b1 (125983993), aldh3b4 (125993518); aldehyde dehydrogenase family 9 member A1: 125975329, 125985388; aldehyde dehydrogenase family 7 member A1: aldh7a1 (125969578).
  4-Aminobutyraldehyde => 4-Aminobutanoate. 4-Aminobutyraldehyde + NAD+ + H2O <=> 4-Aminobutanoate + NADH + H+ (R02549, EC 1.2.1.3). Catalysed by aldehyde dehydrogenase (NAD+): 125972235, 125975135, aldh3a2b, aldh16a1; aldehyde dehydrogenase family 9 member A1: 125975329, 125985388; aldehyde dehydrogenase family 7 member A1: aldh7a1.
  1,3-Diaminopropane => 3-Aminopropanal. 1,3-Diaminopropane + Oxygen + H2O <=> 3-Aminopropanal + Ammonia + Hydrogen peroxide (R03139, EC 1.4.3.21). Catalysed by primary-amine oxidase: aoc2 (125983240).

[Compounds on the reference map, across all species]
Acetyl-CoA; L-Aspartate; Malonyl-CoA; beta-Alanine; Propanoyl-CoA; Uracil; L-Histidine; 3-Oxopropanoate; Spermidine; 4-Aminobutanoate; Malonate; Carnosine; 5,6-Dihydrouracil; 4-Aminobutyraldehyde; Spermine; Propynoate; Pantothenate; Propenoyl-CoA; 1,3-Diaminopropane; 3-Hydroxypropanoate; N-Acetyl-beta-alanine; beta-Alanyl-N(pi)-methyl-L-histidine; beta-Alanyl-CoA; 3-Ureidopropionate; D-4'-Phosphopantothenate; Quinolinate; beta-Alanyl-L-arginine; beta-Alanyl-L-lysine; 3-Aminopropanal; 3-Hydroxypropionyl-CoA; beta-Nitropropanoate; 3-Aminopropiononitrile

[Modules complete in this genome]
  Pyrimidine degradation, uracil => beta-alanine, thymine => 3-aminoisobutanoate (M00046)

[Related pathways]
  Fatty acid biosynthesis; Pyrimidine metabolism; Alanine, aspartate and glutamate metabolism; Arginine and proline metabolism; Propanoate metabolism; Pantothenate and CoA biosynthesis
